Organism: Flavobacterium hiemivividum. Proteins placed by automatic annotation (unreviewed entries).

Sub-pathway: adenosylcobalamin from cob(II)yrinate a,c-diamide
Step 2 of 7: corrinoid adenosyltransferase (EC 2.5.1.17). Genes: E0F98_09185 (A0A4V2Z194)
  2 cob(II)alamin + reduced [electron-transfer flavoprotein] + 2 ATP = 2 adenosylcob(III)alamin + 2 triphosphate + oxidized [electron-transfer flavoprotein] + 3 H(+) [RHEA:28671]
  2 cob(II)yrinate a,c diamide + reduced [electron-transfer flavoprotein] + 2 ATP = 2 adenosylcob(III)yrinate a,c-diamide + 2 triphosphate + oxidized [electron-transfer flavoprotein] + 3 H(+) [RHEA:11528]
Step 5 of 7: adenosylcobinamide-phosphate guanylyltransferase (EC 2.7.7.62); adenosylcobinamide kinase (EC 2.7.1.156). Genes: cobU (E0F98_11485, A0A4R5CRN4)
  adenosylcob(III)inamide phosphate + GTP + H(+) = adenosylcob(III)inamide-GDP + diphosphate [RHEA:22712]
  adenosylcob(III)inamide + ATP = adenosylcob(III)inamide phosphate + ADP + H(+) [RHEA:15769]
  adenosylcob(III)inamide + GTP = adenosylcob(III)inamide phosphate + GDP + H(+) [RHEA:15765]
Step 7 of 7: adenosylcobinamide-GDP ribazoletransferase (EC 2.7.8.26). Genes: cobS (E0F98_11495, A0A4R5CXB2)
  alpha-ribazole 5'-phosphate + adenosylcob(III)inamide-GDP = adenosylcob(III)alamin 5'-phosphate + GMP + H(+) [RHEA:23560]
  alpha-ribazole + adenosylcob(III)inamide-GDP = adenosylcob(III)alamin + GMP + H(+) [RHEA:16049]

Pathway: adenosylcobalamin biosynthesis (cofactor biosynthesis) in Flavobacterium hiemivividum.
